UMP biosynthesis via de novo pathway in Chryseobacterium artocarpi

Class: Pyrimidine metabolism. Proteins placed by automatic annotation (unreviewed entries).

Sub-pathway: (S)-dihydroorotate from bicarbonate
Step 1 of 3: carbamoyl-phosphate synthase (glutamine-hydrolyzing) (EC 6.3.5.5); glutaminase (EC 3.5.1.2). Genes: carA (BBI01_06430, A0A1B8ZXJ2)
  hydrogencarbonate + L-glutamine + 2 ATP + H2O = carbamoyl phosphate + L-glutamate + 2 ADP + phosphate + 2 H(+) [RHEA:18633]
  L-glutamine + H2O = L-glutamate + NH4(+) [RHEA:15889]
Step 1 of 3: carbamoyl-phosphate synthase (glutamine-hydrolyzing) (EC 6.3.5.5); carbamoyl-phosphate synthase (ammonia) (EC 6.3.4.16). Genes: carB (BBI01_06440, A0A1B8ZXL3)
  hydrogencarbonate + L-glutamine + 2 ATP + H2O = carbamoyl phosphate + L-glutamate + 2 ADP + phosphate + 2 H(+) [RHEA:18633]
  hydrogencarbonate + NH4(+) + 2 ATP = carbamoyl phosphate + 2 ADP + phosphate + 2 H(+) [RHEA:18029]
Step 2 of 3: aspartate carbamoyltransferase (EC 2.1.3.2). Genes: pyrB (BBI01_06425, A0A1B8ZXL8)
  carbamoyl phosphate + L-aspartate = N-carbamoyl-L-aspartate + phosphate + H(+) [RHEA:20013]

Sub-pathway: orotate from (S)-dihydroorotate (quinone route)
Step 1 of 1: dihydroorotate dehydrogenase (quinone) (EC 1.3.5.2). Genes: pyrD (BBI01_15500, A0A1B8ZD37)
  (S)-dihydroorotate + a quinone = orotate + a quinol [RHEA:30187]

Sub-pathway: UMP from orotate
Step 1 of 2: orotate phosphoribosyltransferase (EC 2.4.2.10). Genes: pyrE (BBI01_12135, A0A1B8ZGG0)
  orotidine 5'-phosphate + diphosphate = orotate + 5-phospho-alpha-D-ribose 1-diphosphate [RHEA:10380]
